MapMan bin: Protein translocation > chloroplast > outer envelope TOC translocation system > regulatory factor (Toc12)
Species: Magnolia biondii
Database: MapMan bin assignment (PLAZA 5.0)
Identifier: 23.1.2.5
Parent bin: Protein translocation > chloroplast > outer envelope TOC translocation system

Genes assigned to this bin (2):
- MBI14_g09104_MAGBIO
- MBI15_g18233_MAGBIO
